Pathway: Bacterial secretion system - Candidatus Blochmannia ocreatus (nom. nud.)
KEGG pathway bocr03070
Organism: Candidatus Blochmannia ocreatus (nom. nud.) (Prokaryotes > Bacteria > Enterobacteria > Blochmanniella)
Projected from a reference pathway through KEGG orthologs, so not all of it need apply to this organism.
Class: Environmental Information Processing > Membrane transport

Genes:
secE (M9405_02750): preprotein translocase subunit SecE [K03073]
secG (M9405_00400): preprotein translocase subunit SecG [K03075]
secY (M9405_00975): preprotein translocase subunit SecY [K03076]
yajC (M9405_01070): preprotein translocase subunit YajC [K03210]
yidC (M9405_03175): membrane protein insertase YidC [K03217]
secA (M9405_00640): preprotein translocase subunit SecA [K03070; EC 7.4.2.8]
ftsY (M9405_03095): signal recognition particle-docking protein FtsY [K03110]
secB (M9405_02960): protein-export chaperone SecB [K03071]
ffh (M9405_00775): signal recognition particle protein [K03106; EC 3.6.5.4]
